Clusters of the STRING functional association network
Organism: Idiomarina abyssalis
Each line gives the genes, then the name.

SFT36819.1, clpP, clpX, lon, grpE, dnaK, dnaJ, SFT50808.1, htpG, SFT52937.1, SFT65769.1, groL, groS, hslU, hslV -> Protein folding, and Peptidase complex
SFT83772.1, SFT83793.1, SFT83815.1, SFT83833.1, SFT83854.1 -> Siderophore transport, and PepSY-associated TM region
SFT71930.1, SFT71938.1, SFT71951.1, SFT71964.1, SFT71986.1, SFT72011.1, glsA -> Mixed, incl. DNA integration, and Acetylation
SFT36819.1, grpE, dnaK, dnaJ, htpG, groL, groS -> Mixed, incl. Protein folding chaperone, and ATPase regulator activity
SFT40940.1, SFT40960.1, SFT40979.1, SFT40993.1, SFT47421.1, SFT47440.1, SFT47461.1, SFT47482.1, SFT51415.1, rlpA-2, SFT51443.1, SFT51453.1, SFT51470.1, SFT51483.1, SFT60679.1, SFT60693.1, SFT60714.1, SFT60749.1, SFT60763.1, SFT60783.1, SFT60800.1, SFT74377.1, SFT88200.1, SFT88231.1, SFT88244.1, SFT88253.1, SFT88264.1, SFT88274.1, SFT88286.1, SFT88296.1, SFT88310.1, SFT88321.1, SFT88332.1, SFT88342.1, SFT88379.1, SFT88385.1, SFT88397.1, SFT88408.1 -> Mostly uncharacterized, incl. ATP-binding cassette (ABC) transporter complex, substrate-binding subunit-containing, and Von Willebrand factor (vWF) type A domain
SFT40940.1, SFT40960.1, SFT40979.1, SFT40993.1, SFT47421.1, SFT47440.1, SFT47461.1, SFT47482.1, SFT60679.1, SFT60693.1, SFT60714.1, SFT60749.1, SFT60763.1, SFT60783.1, SFT60800.1, SFT74377.1, SFT88200.1, SFT88231.1, SFT88244.1, SFT88253.1, SFT88264.1, SFT88274.1, SFT88286.1, SFT88296.1, SFT88310.1, SFT88321.1, SFT88332.1, SFT88342.1, SFT88379.1, SFT88385.1, SFT88397.1, SFT88408.1 -> Mostly uncharacterized, incl. ATP-binding cassette (ABC) transporter complex, substrate-binding subunit-containing, and Von Willebrand factor (vWF) type A domain
SFT47482.1, SFT74377.1, SFT88200.1, SFT88231.1, SFT88244.1, SFT88253.1, SFT88264.1, SFT88274.1, SFT88286.1, SFT88296.1, SFT88310.1, SFT88321.1, SFT88332.1, SFT88342.1, SFT88379.1, SFT88385.1, SFT88397.1, SFT88408.1 -> Mostly uncharacterized, incl. ATP-binding cassette (ABC) transporter complex, substrate-binding subunit-containing, and Carotenoid biosynthesis
SFT47482.1, SFT88231.1, SFT88244.1, SFT88253.1, SFT88264.1, SFT88274.1, SFT88286.1, SFT88296.1, SFT88310.1, SFT88321.1, SFT88332.1, SFT88342.1 -> Mixed, incl. ATP-binding cassette (ABC) transporter complex, substrate-binding subunit-containing, and Glucose inhibited division protein A
SFT88253.1, SFT88264.1, SFT88274.1, SFT88286.1, SFT88296.1, SFT88310.1 -> Mixed, incl. ATP-binding cassette (ABC) transporter complex, substrate-binding subunit-containing, and Glucose inhibited division protein A
SFT74377.1, SFT88379.1, SFT88385.1, SFT88397.1, SFT88408.1 -> Mixed, incl. Carboxymuconolactone decarboxylase family, and Starch and sucrose metabolism
SFT60679.1, SFT60693.1, SFT60714.1, SFT60749.1, SFT60763.1, SFT60783.1, SFT60800.1 -> Mixed, incl. Von Willebrand factor (vWF) type A domain, and PEGA domain
rlpA-2, SFT51443.1, SFT51453.1, SFT51470.1, SFT51483.1 -> Mixed, incl. Lytic transglycolase, and Oxidoreductase activity, acting on paired donors, with incorporation or reduction of molecular oxygen, NAD(P)H as one donor, and incorporation of one atom of oxygen
SFT40886.1, SFT40901.1, azoR, SFT44556.1, SFT44574.1, SFT45154.1, SFT45188.1, SFT45206.1, SFT45244.1, SFT45267.1, SFT45281.1, SFT45303.1, SFT50740.1, SFT50755.1, SFT57504.1, SFT59210.1, srkA, SFT64177.1, ahpD, SFT64206.1, SFT64222.1, SFT73948.1, SFT74844.1, SFT74862.1, SFT74886.1, SFT74940.1, SFT74951.1, SFT74967.1, SFT75020.1, SFT77352.1, SFT77385.1, SFT77409.1, SFT84633.1, SFT87170.1, SFT88354.1 -> Mixed, incl. LysR substrate binding domain, and Peroxidase activity
azoR, SFT44556.1, SFT44574.1, SFT45154.1, SFT45188.1, SFT45206.1, SFT45244.1, SFT45267.1, SFT45281.1, SFT45303.1, SFT50740.1, SFT50755.1, SFT57504.1, SFT59210.1, SFT74844.1, SFT74862.1, SFT74886.1, SFT74940.1, SFT74951.1, SFT74967.1, SFT75020.1, SFT87170.1, SFT88354.1 -> Mixed, incl. LysR substrate binding domain, and Helix_turn_helix, arabinose operon control protein
azoR, SFT44556.1, SFT44574.1, SFT57504.1, SFT74844.1, SFT74862.1, SFT74886.1, SFT74940.1, SFT74951.1, SFT74967.1, SFT75020.1, SFT87170.1, SFT88354.1 -> Mixed, incl. Helix_turn_helix, arabinose operon control protein, and LysR substrate binding domain
SFT57504.1, SFT74844.1, SFT74862.1, SFT74886.1, SFT75020.1, SFT87170.1, SFT88354.1 -> Mixed, incl. Helix_turn_helix, arabinose operon control protein, and Cupin domain
azoR, SFT44556.1, SFT44574.1, SFT74940.1, SFT74951.1, SFT74967.1 -> Mixed, incl. NADPH-dependent FMN reductase, and Lon protease (S16) C-terminal proteolytic domain
SFT45154.1, SFT45188.1, SFT45206.1, SFT45244.1, SFT45267.1, SFT45281.1, SFT45303.1, SFT59210.1 -> Mixed, incl. N-terminal protein amino acid acetylation, and LysE type translocator
SFT40886.1, SFT40901.1, srkA, SFT64177.1, ahpD, SFT64206.1, SFT64222.1, SFT73948.1, SFT77352.1, SFT77385.1, SFT77409.1, SFT84633.1 -> Mixed, incl. Peroxidase activity, and Chromosome condensation
SFT40886.1, SFT40901.1, SFT73948.1, SFT77352.1, SFT77385.1, SFT77409.1, SFT84633.1 -> Mixed, incl. Chromosome condensation, and Helix_turn_helix multiple antibiotic resistance protein
srkA, SFT64177.1, ahpD, SFT64206.1, SFT64222.1 -> Peroxiredoxin activity, and Allantoin catabolic process
SFT42024.1, SFT42041.1, SFT42069.1, uppP, SFT42131.1, SFT42147.1, SFT42177.1, SFT48414.1, SFT48434.1, SFT49824.1, SFT50074.1, SFT50425.1, SFT50442.1, gloB, SFT50483.1, SFT51599.1, SFT51611.1, SFT51622.1, SFT51633.1, SFT57199.1, SFT64847.1, SFT64861.1, SFT67292.1, SFT74899.1, SFT74975.1, SFT74990.1, SFT75075.1, SFT75094.1, SFT75117.1, SFT75133.1, SFT75150.1 -> Mixed, incl. Alcohol dehydrogenase GroES-like domain, and Aldehyde catabolic process
SFT42024.1, SFT42041.1, SFT42069.1, uppP, SFT42131.1, SFT42147.1, SFT42177.1, SFT50425.1, SFT50442.1, gloB, SFT50483.1, SFT51599.1, SFT51611.1, SFT51622.1, SFT51633.1, SFT64847.1, SFT64861.1, SFT67292.1 -> Mixed, incl. Aldehyde catabolic process, and Alcohol dehydrogenase GroES-like domain
SFT42177.1, SFT50425.1, SFT50442.1, gloB, SFT50483.1, SFT51599.1, SFT51611.1, SFT51622.1, SFT51633.1, SFT64847.1, SFT64861.1 -> Mixed, incl. Aldehyde catabolic process, and CoA-transferase activity
SFT42177.1, SFT50425.1, SFT50442.1, gloB, SFT50483.1, SFT64847.1 -> Methylglyoxal catabolic process, and Rhodanese Homology Domain
clpP, clpX, lon, hslU, hslV -> Peptidase complex, and ATP-dependent peptidase activity
SFT42024.1, SFT42041.1, SFT42069.1, uppP, SFT42131.1, SFT42147.1, SFT67292.1 -> Mixed, incl. Thiamine pyrophosphate enzyme, central domain, and NAD binding domain of 6-phosphogluconate dehydrogenase
SFT48414.1, SFT48434.1, SFT49824.1, SFT50074.1, SFT57199.1, SFT74899.1, SFT74975.1, SFT74990.1, SFT75075.1, SFT75094.1, SFT75117.1, SFT75133.1, SFT75150.1 -> Mixed, incl. Zinc-binding dehydrogenase, and Zinc-binding dehydrogenase
SFT48414.1, SFT48434.1, SFT49824.1, SFT57199.1, SFT74899.1 -> Regulation of secretion, and Zinc-binding dehydrogenase
SFT75075.1, SFT75094.1, SFT75117.1, SFT75133.1, SFT75150.1 -> Naphthalene degradation, and Fatty acid elongation
SFT57216.1, SFT57232.1, SFT57260.1, SFT57275.1, SFT57289.1, SFT57304.1, SFT57318.1, SFT57333.1, SFT57345.1, SFT57357.1, SFT57375.1, SFT57389.1, SFT57406.1, SFT57418.1, SFT57431.1, SFT57458.1, SFT57474.1, SFT57488.1, SFT57519.1, SFT57531.1, SFT57547.1, SFT57563.1, SFT64254.1, SFT77127.1 -> Mostly uncharacterized, incl. Sequence-specific DNA binding, and Cytoskeleton
SFT57345.1, SFT57357.1, SFT57375.1, SFT57389.1, SFT57406.1, SFT57418.1, SFT57431.1, SFT57458.1, SFT57474.1, SFT57488.1, SFT57519.1, SFT57531.1, SFT57547.1, SFT57563.1, SFT64254.1, SFT77127.1 -> Mostly uncharacterized, incl. Cytoskeleton, and HNH nucleases
SFT57345.1, SFT57357.1, SFT57375.1, SFT57406.1, SFT57418.1, SFT57431.1, SFT57458.1, SFT57474.1, SFT57488.1, SFT57519.1 -> Mixed, incl. Cytoskeleton, and HNH nucleases
SFT57431.1, SFT57458.1, SFT57474.1, SFT57488.1, SFT57519.1 -> Mixed, incl. Cytoskeleton, and HNH nucleases
SFT57345.1, SFT57357.1, SFT57375.1, SFT57406.1, SFT57418.1 -> Mixed, incl. Histidine kinase, and LytTr DNA-binding domain
SFT57275.1, SFT57289.1, SFT57304.1, SFT57318.1, SFT57333.1 -> Mixed, incl. Diguanylate cyclase activity
SFT39793.1, SFT39824.1, SFT39836.1, SFT42728.1, SFT42749.1, SFT42769.1, SFT42784.1, SFT42801.1, SFT42821.1, SFT42843.1, SFT42860.1, SFT42880.1, SFT42896.1, SFT42909.1, SFT42941.1, SFT42962.1, SFT42980.1, SFT50138.1, SFT65344.1, SFT66135.1, SFT66154.1, SFT66170.1, SFT74290.1, SFT74644.1, SFT74654.1, SFT74664.1, SFT77431.1, SFT77479.1, SFT77528.1, SFT77551.1, SFT78743.1, SFT78760.1, SFT78773.1, SFT82752.1, SFT82765.1, SFT82777.1, SFT82790.1, SFT82821.1, dtd, SFT82854.1 -> Mostly uncharacterized, incl. N-acetyltransferase activity, and Pyrimidine dimer repair
SFT42728.1, SFT42749.1, SFT42769.1, SFT42784.1, SFT42801.1, SFT42821.1, SFT42843.1, SFT42860.1, SFT42880.1, SFT42896.1, SFT42909.1, SFT42941.1, SFT42962.1, SFT42980.1, SFT66135.1, SFT66154.1, SFT66170.1, SFT78743.1, SFT78760.1, SFT78773.1 -> Mixed, incl. Pyrimidine dimer repair, and Sigma-70 region 2
SFT42728.1, SFT42749.1, SFT42769.1, SFT42784.1, SFT42801.1, SFT42821.1, SFT42843.1, SFT42860.1, SFT42880.1, SFT42896.1, SFT42909.1, SFT42941.1, SFT42962.1 -> Mostly uncharacterized, incl. Chromophore, and Cupin domain
SFT42821.1, SFT42843.1, SFT42860.1, SFT42880.1, SFT42896.1, SFT42941.1, SFT42962.1 -> Mixed, incl. Antibiotic biosynthetic process, and Cyclopropane-fatty-acyl-phospholipid synthase activity
